# Biotin metabolism - Haemophilus haemolyticus
KEGG pathway hhz00780
Organism: Haemophilus haemolyticus (Prokaryotes > Bacteria > other Gammaproteobacteria > Haemophilus)
Projected from a reference pathway through KEGG orthologs, so not all of it need apply to this organism.
Class: Metabolism > Metabolism of cofactors and vitamins

Pimeloyl-ACP biosynthesis, BioC-BioH pathway, malonyl-ACP => pimeloyl-ACP (module M00572, complete in this genome):
1) Malonyl-[acyl-carrier protein] => Malonyl-[acp] methyl ester. S-Adenosyl-L-methionine + Malonyl-[acyl-carrier protein] <=> S-Adenosyl-L-homocysteine + Malonyl-[acp] methyl ester (R09543, EC 2.1.1.197). Catalysed by malonyl-CoA O-methyltransferase: bioC_2 (NCTC10839_01314).
2) Malonyl-[acp] methyl ester => 3-Ketoglutaryl-[acp] methyl ester. Malonyl-[acp] methyl ester + Malonyl-[acyl-carrier protein] <=> 3-Ketoglutaryl-[acp] methyl ester + CO2 + Acyl-carrier protein (R10115, EC 2.3.1.41). Catalysed by 3-oxoacyl-[acyl-carrier-protein] synthase I: fabB (NCTC10839_01326).
3) 3-Ketoglutaryl-[acp] methyl ester => 3-Hydroxyglutaryl-[acp] methyl ester. 3-Ketoglutaryl-[acp] methyl ester + NADPH + H+ <=> 3-Hydroxyglutaryl-[acp] methyl ester + NADP+ (R10116, EC 1.1.1.100). Catalysed by 3-oxoacyl-[acyl-carrier protein] reductase: fabG (NCTC10839_01835).
4) 3-Hydroxyglutaryl-[acp] methyl ester => Enoylglutaryl-[acp] methyl ester. 3-Hydroxyglutaryl-[acp] methyl ester <=> Enoylglutaryl-[acp] methyl ester + H2O (R10117, EC 4.2.1.59). Catalysed by 3-hydroxyacyl-[acyl-carrier-protein] dehydratase: fabZ (NCTC10839_00204).
5) Enoylglutaryl-[acp] methyl ester => Glutaryl-[acp] methyl ester. Enoylglutaryl-[acp] methyl ester + NADPH + H+ <=> Glutaryl-[acp] methyl ester + NADP+ (R10118, EC 1.3.1.10). Catalysed by enoyl-[acyl-carrier protein] reductase I: fabI (NCTC10839_01168).
6) Glutaryl-[acp] methyl ester => 3-Ketopimeloyl-[acp] methyl ester. Glutaryl-[acp] methyl ester + Malonyl-[acyl-carrier protein] <=> 3-Ketopimeloyl-[acp] methyl ester + CO2 + Acyl-carrier protein (R10119, EC 2.3.1.41). Catalysed by 3-oxoacyl-[acyl-carrier-protein] synthase I: fabB.
7) 3-Ketopimeloyl-[acp] methyl ester => 3-Hydroxypimeloyl-[acp] methyl ester. 3-Ketopimeloyl-[acp] methyl ester + NADPH + H+ <=> 3-Hydroxypimeloyl-[acp] methyl ester + NADP+ (R10120, EC 1.1.1.100). Catalysed by 3-oxoacyl-[acyl-carrier protein] reductase: fabG.
8) 3-Hydroxypimeloyl-[acp] methyl ester => Enoylpimeloyl-[acp] methyl ester. 3-Hydroxypimeloyl-[acp] methyl ester <=> Enoylpimeloyl-[acp] methyl ester + H2O (R10121, EC 4.2.1.59). Catalysed by 3-hydroxyacyl-[acyl-carrier-protein] dehydratase: fabZ.
9) Enoylpimeloyl-[acp] methyl ester => Pimeloyl-[acyl-carrier protein] methyl ester. Enoylpimeloyl-[acp] methyl ester + NADPH + H+ <=> Pimeloyl-[acyl-carrier protein] methyl ester + NADP+ (R10122, EC 1.3.1.10). Catalysed by enoyl-[acyl-carrier protein] reductase I: fabI.
10) Pimeloyl-[acyl-carrier protein] methyl ester => Pimeloyl-[acyl-carrier protein]. Pimeloyl-[acyl-carrier protein] methyl ester + H2O <=> Pimeloyl-[acyl-carrier protein] + Methanol (R09725, EC 3.1.1.85). Catalysed by pimeloyl-[acyl-carrier protein] methyl ester esterase: NCTC10839_01313.

Biotin biosynthesis, pimeloyl-ACP/CoA => biotin (module M00123, complete in this genome):
1) Pimeloyl-[acyl-carrier protein] => 8-Amino-7-oxononanoate. Pimeloyl-[acyl-carrier protein] + L-Alanine <=> 8-Amino-7-oxononanoate + Acyl-carrier protein + CO2 (R10124, EC 2.3.1.47). Catalysed by 8-amino-7-oxononanoate synthase: bioF (NCTC10839_01312).
2) New starting compound: Pimeloyl-CoA => 8-Amino-7-oxononanoate. Pimeloyl-CoA + L-Alanine <=> 8-Amino-7-oxononanoate + CoA + CO2 (R03210, EC 2.3.1.47). Catalysed by 8-amino-7-oxononanoate synthase: bioF.
3) 8-Amino-7-oxononanoate => 7,8-Diaminononanoate. S-Adenosyl-L-methionine + 8-Amino-7-oxononanoate <=> S-Adenosyl-4-methylthio-2-oxobutanoate + 7,8-Diaminononanoate (R03231, EC 2.6.1.62). Catalysed by adenosylmethionine---8-amino-7-oxononanoate aminotransferase: bioA (NCTC10839_01311).
4) 7,8-Diaminononanoate => Dethiobiotin. ATP + 7,8-Diaminononanoate + CO2 <=> ADP + Orthophosphate + Dethiobiotin (R03182, EC 6.3.3.3). Catalysed by dethiobiotin synthetase: bioD1_1 (NCTC10839_01315), bioD1_2 (NCTC10839_01351).
5) Dethiobiotin => Biotin. Dethiobiotin + Sulfur donor + 2 S-Adenosyl-L-methionine + 2 e- + 2 H+ <=> Biotin + 2 L-Methionine + 2 5'-Deoxyadenosine (R01078, EC 2.8.1.6). Catalysed by biotin synthase: bioB (NCTC10839_00736).

Further reactions:
  8-Amino-7-(carboxyamino)nonanoate => Dethiobiotin. 8-Amino-7-(carboxyamino)nonanoate + ATP <=> Dethiobiotin + ADP + Orthophosphate (R12934, EC 6.3.3.3). Catalysed by dethiobiotin synthetase: bioD1_1, bioD1_2.
  Biotin => Biotinyl-5'-AMP. ATP + Biotin <=> Diphosphate + Biotinyl-5'-AMP (R01074, EC 6.3.4.15). Catalysed by BirA family transcriptional regulator, biotin operon repressor / biotin---[acetyl-CoA-carboxylase] ligase: birA (NCTC10839_00097).
  Biotinyl-5'-AMP => Holo-[carboxylase]. Biotinyl-5'-AMP + Apo-[carboxylase] <=> AMP + Holo-[carboxylase] (R05145, EC 6.3.4.15). Catalysed by BirA family transcriptional regulator, biotin operon repressor / biotin---[acetyl-CoA-carboxylase] ligase: birA.

Modules complete in this genome:
  Biotin biosynthesis, pimeloyl-ACP/CoA => biotin (M00123)
  Pimeloyl-ACP biosynthesis, BioC-BioH pathway, malonyl-ACP => pimeloyl-ACP (M00572)
